ibandronate pharmacodynamics pathway
Chinchilla lanigera, Rat Genome Database Pathway Ontology annotations

The pathway of ibandronate-target interaction and of the biochemical or physiological responses to drug. Ibandronate is a nitrogenous bisphosphonate drug used to treat bone diseases. Genetic variations can cause differences in the response of the organism to the drug.

Identifier: PW:0002002
Parent terms: is a ibandronate drug pathway
Evidence codes: ISO sequence orthology

Genes annotated directly: ISO from SMPDB (21):
LOC102027002, Sqle, Ggps1, Lss, Nsdhl, Tm7sf2, Mvd, Sc5d, Soat1, Hmgcs1, Lipa, Ebp, Fdps, Fdft1, Mvk, Hsd17b7, Hmgcr, Acat2, Dhcr24, Pmvk, Msmo1
